Organism: Arabidopsis thaliana
Source: MapMan bin assignment (PLAZA 5.0)

Genes assigned to this bin (2):
- AKR2 (ankyrin repeat-containing protein 2)
- AKR2B (ankyrin repeat-containing 2B)

MapMan bin: Protein translocation > chloroplast > outer envelope insertion system > chaperone (AKR2)
Identifier: 23.1.1.1
Parent bin: Protein translocation > chloroplast > outer envelope insertion system
